# Protein homeostasis > proteolysis > metallopeptidase activities > aminopeptidase activities

Organism: Oryza sativa ssp. indica
Source: MapMan bin assignment (PLAZA 5.0)

Protein homeostasis > proteolysis > metallopeptidase activities > aminopeptidase activities > M24-class methionyl aminopeptidase (MAP1) (5):
OsR498G0204819200.01 OsR498G0409259400.01 OsR498G0714154600.01 OsR498G0714403500.01 OsR498G1019015500.01

Protein homeostasis > proteolysis > metallopeptidase activities > aminopeptidase activities > M24-class methionyl aminopeptidase (MAP2) (2):
OsR498G0816554800.01, OsR498G1222150100.01

Protein homeostasis > proteolysis > metallopeptidase activities > aminopeptidase activities > M17-class leucyl aminopeptidase (LAP) (2):
- OsR498G0204929000.01
- OsR498G1221453900.01

Protein homeostasis > proteolysis > metallopeptidase activities > aminopeptidase activities > M18-class aspartyl aminopeptidase (DAP) (2):
- OsR498G1221175000.01
- OsR498G0102761700.01

Protein homeostasis > proteolysis > metallopeptidase activities > aminopeptidase activities > M1-class neutral/aromatic-hydroxyl amino acid aminopeptidase (6):
OsR498G0917249500.01, OsR498G0816027700.01, OsR498G0307282900.01, OsR498G0917249700.01, OsR498G0816619600.01, OsR498G0203226300.01

Protein homeostasis > proteolysis > metallopeptidase activities > aminopeptidase activities > M20-class IAA-amino acid hydrolase (9):
OsR498G0101339800.01, OsR498G0101857400.01, OsR498G0307335100.01, OsR498G0307335500.01, OsR498G0408918300.01, OsR498G0613219600.01, OsR498G0713887800.01, OsR498G0713888000.01, OsR498G0713888200.01

Identifier: 19.4.5.6
Parent bin: Protein homeostasis > proteolysis > metallopeptidase activities
Child terms with annotated genes: Protein homeostasis > proteolysis > metallopeptidase activities > aminopeptidase activities > M24-class methionyl aminopeptidase (MAP1) (5); Protein homeostasis > proteolysis > metallopeptidase activities > aminopeptidase activities > M24-class methionyl aminopeptidase (MAP2) (2); Protein homeostasis > proteolysis > metallopeptidase activities > aminopeptidase activities > M17-class leucyl aminopeptidase (LAP) (2); Protein homeostasis > proteolysis > metallopeptidase activities > aminopeptidase activities > M18-class aspartyl aminopeptidase (DAP) (2); Protein homeostasis > proteolysis > metallopeptidase activities > aminopeptidase activities > M1-class neutral/aromatic-hydroxyl amino acid aminopeptidase (6); Protein homeostasis > proteolysis > metallopeptidase activities > aminopeptidase activities > M20-class IAA-amino acid hydrolase (9)
